# protein > co-chaperones;protein > folding > chaperones and co-chaperones > co-chaperones;protein > folding;protein > postranslational modification

Organism: Chlamydomonas reinhardtii
Source: MapMan bin assignment (MapMan 3, JGI v5.5)

Genes assigned to this bin (1):
- CHLRE_03g178450v5 (uncharacterized protein)

Parent bin: protein > co-chaperones;protein > folding > chaperones and co-chaperones > co-chaperones;protein > folding;protein
